Organism: Canis lupus familiaris

Receptors in cell-cell communication lists:
- IL2RG (Cytokine receptor common subunit gamma): listed by ConnectomeDB2025; inferred from the human pair; PMID 11858939, 7522165, 8128231, 8266077
- IL7R: listed by ConnectomeDB2025; inferred from the human pair; PMID 11858939, 7522165

Ligand: IL7